# C-type lectin receptor signaling pathway - Buceros rhinoceros silvestris (rhinoceros hornbill)
KEGG pathway brhi04625
Organism: Buceros rhinoceros silvestris (rhinoceros hornbill) (Eukaryotes > Animals > Birds > other Telluraves)
Genes are placed on KEGG's reference pathway by orthology. The organism may not use every step.
Class: Organismal Systems > Immune system

C-type lectin receptors (CLRs) are a large superfamily of proteins characterized by the presence of one or more C-type lectin-like domains (CTLDs). CLRs function as pattern-recognition receptors (PRRs) for pathogen-derived ligands in dendric cells, macrophages, neutrophils, etc., such as Dectin-1 and Dectin-2 for recognition of fungi-derived B-glucan and high mannose-type carbohydrates. Upon ligand binding, CLRs stimulate intracellular signaling cascades that induce the production of inflammatory cytokines and chemokines, consequently triggering innate and adaptive immunity to pathogens.

Interactions and regulation (reference wiring, genes placed by orthology):
- 104495515 [LSP1] indirectly activates HRAS group (HRAS, KRAS, MRAS, RRAS2, 104499025 [NRAS]) by phosphorylation.
- HRAS group activates RAF1.
- Calcium cation activates CALML6/CALML4/104491644 [CALM].
- CALML6/CALML4/104491644 [CALM] activates PPP3CC/PPP3CB/PPP3R1.
- PPP3CC/PPP3CB/PPP3R1 activates NFATC1/NFATC2/104500551 [NFATC3] by dephosphorylation.
- NFATC1/NFATC2/104500551 [NFATC3] induces expression of IL10 and PTGS2.
- CBLB inhibits SYK by ubiquitination.
- SYK activates PLCG2.
- SYK binds PTPN11/104495014 [PTPN11].
- SYK indirectly activates MAP3K14 by phosphorylation.
- PLCG2 activates D-myo-Inositol 1,4,5-trisphosphate and Diacylglycerol.
- D-myo-Inositol 1,4,5-trisphosphate activates ITPR3.
- MAP3K14 activates CHUK by phosphorylation.
- CHUK activates NFKB2 by phosphorylation.
- SYK activates CARD9.
- CARD9 binds BCL10.
- BCL10 binds MALT1/104500198 [MALT1].
- PRKCD activates MAPK1.
- PRKCD activates CARD9 by phosphorylation.
- MAPK1 indirectly activates Hydrogen peroxide/Hydroxyl radical.
- The complex of CARD9 + BCL10 + MALT1/104500198 [MALT1] activates CHUK/IKBKB, MAPK13 group (MAPK13, MAPK12, 104492731 [P38], 104500087 [P38]), MAPK9/MAPK8/104495861 [JNK] and MAPK1.
- MAPK1 activates JUN by phosphorylation.
- MAPK9/MAPK8/104495861 [JNK] activates JUN by phosphorylation.
- MAPK13 group activates JUN by phosphorylation.
- CHUK/IKBKB phosphorylates NFKBIA.
- NFKBIA dissociates from NFKB1.
- The complex of CARD9 + BCL10 + MALT1/104500198 [MALT1] activates CASP8/104500748 [CASP8], CHUK/IKBKB, MAPK13 group, MAPK9/MAPK8/104495861 [JNK] and MAPK1.
- CHUK/IKBKB phosphorylates NFKBIA.
- NFKBIA dissociates from NFKB1.
- JUN induces expression of IL12A/IL12B.
- NFKB1 induces expression of IL1B, IL6, IL12A/IL12B and IL10.
- 104495515 [LSP1] binds ARHGEF12.
- 104495515 [LSP1] indirectly activates SRC.
- ARHGEF12 activates HRAS group and RHOA.
- RHOA indirectly activates PAK1.
- PAK1 activates RAF1 by phosphorylation.
- RAF1 binds KSR1 and PLK3.
- SRC activates RAF1 by phosphorylation.
- MAPKAPK2 activates 104495515 [LSP1] by phosphorylation.
- 104495515 [LSP1] binds IKBKE and CYLD/104489111 [CYLD].
- IKBKE activates STAT1 by phosphorylation.
- IKBKE inhibits CYLD/104489111 [CYLD] by phosphorylation.
- NFKB1 induces expression of IL6, IL10 and IL12A/IL12B.
- NFKB1 induces expression of IL6 and IL1B.
- STAT1 induces expression of IL17D.
- Mycobacterial trehalose dimycolate activates 104498203 [CLEC4E].
- D-Mannose activates 104498203 [CLEC4E].
- The complex of CARD9 + BCL10 + MALT1/104500198 [MALT1] activates CHUK/IKBKB.
- The complex of CARD9 + BCL10 + MALT1/104500198 [MALT1] indirectly activates PIK3CA group (PIK3CA, PIK3CB, PIK3CD, PIK3R1, PIK3R3, 104499813 [PIK3R1_2_3]).
- PIK3CA group indirectly activates AKT1/104495793 [AKT].
- AKT1/104495793 [AKT] activates MDM2 by phosphorylation.
- CHUK/IKBKB phosphorylates NFKBIA.
- NFKBIA dissociates from NFKB1.
- MDM2 binds IRF1.
- NFKB1 induces expression of IL10 and 104498654 [CCL17].
- NFKB1 represses expression of IL6 and IL12A/IL12B.
- The complex of MDM2 + IRF1 represses expression of IL12A/IL12B.
- The complex of CARD9 + BCL10 + MALT1/104500198 [MALT1] activates CHUK/IKBKB.
- NFKB1 induces expression of IL6, IL12A/IL12B and IL1B.
- NFATC1/NFATC2/104500551 [NFATC3] induces expression of IL17D.

Genes:
- 104495515: lymphocyte-specific protein 1-like [K14957]
- HRAS (104494437): GTPase HRas [K02833]
- KRAS (104497670): GTPase KRas isoform X1 [K07827]
- 104499025: GTPase NRas [K07828]
- MRAS (104498428): ras-related protein M-Ras [K07831]
- RRAS2 (104497774): ras-related protein R-Ras2 [K07830]
- RAF1 (104494904): RAF proto-oncogene serine/threonine-protein kinase [K04366; EC 2.7.11.1]
- IL12A (104497158): interleukin-12 subunit alpha [K05406]
- IL12B (104501251): interleukin-12 subunit beta [K05425]
- IL1B (104500195): interleukin-1 beta [K04519]
- SYK (104495389): tyrosine-protein kinase SYK [K05855; EC 2.7.10.2]
- 104495014: tyrosine-protein phosphatase non-receptor type 11-like [K07293; EC 3.1.3.48]
- PTPN11 (104498650): tyrosine-protein phosphatase non-receptor type 11 [K07293; EC 3.1.3.48]
- MAP3K14 (104495954): mitogen-activated protein kinase kinase kinase 14 [K04466; EC 2.7.11.25]
- CHUK (104488253): inhibitor of nuclear factor kappa-B kinase subunit alpha [K04467; EC 2.7.11.10]
- NFKB2 (104497972): nuclear factor NF-kappa-B p100 subunit [K04469]
- PLCG2 (104496950): 1-phosphatidylinositol 4,5-bisphosphate phosphodiesterase gamma-2 [K05859; EC 3.1.4.11]
- ITPR3 (104493057): inositol 1,4,5-trisphosphate receptor type 3 [K04960]
- 104491644: LOW QUALITY PROTEIN: calmodulin-A-like [K02183]
- CALML6 (104493390): calmodulin-like protein 6 [K02183]
- CALML4 (104498520): calmodulin-like protein 4 [K02183]
- PPP3CC (104489392): serine/threonine-protein phosphatase 2B catalytic subunit gamma isoform [K04348; EC 3.1.3.16]
- PPP3CB (104497501): serine/threonine-protein phosphatase 2B catalytic subunit beta isoform isoform X1 [K04348; EC 3.1.3.16]
- PPP3R1 (104492949): calcineurin subunit B type 1 [K06268]
- NFATC1 (104501555): nuclear factor of activated T-cells, cytoplasmic 1 [K04446]
- NFATC2 (104496407): nuclear factor of activated T-cells, cytoplasmic 2 [K17332]
- 104500551: LOW QUALITY PROTEIN: nuclear factor of activated T-cells, cytoplasmic 3-like [K17333]
- IL10 (104496730): interleukin-10 [K05443]
- PTGS2 (104490436): prostaglandin G/H synthase 2 [K11987; EC 1.14.99.1]
- PRKCD (104490479): protein kinase C delta type isoform X1 [K06068; EC 2.7.11.13]
- MAPK1 (104490261): mitogen-activated protein kinase 1 [K04371; EC 2.7.11.24]
- CARD9 (104500467): caspase recruitment domain-containing protein 9 [K12794]
- BCL10 (104488496): B-cell lymphoma/leukemia 10 [K07368]
- MALT1 (104488803): mucosa-associated lymphoid tissue lymphoma translocation protein 1 [K07369; EC 3.4.22.-]
- 104500198: mucosa-associated lymphoid tissue lymphoma translocation protein 1-like [K07369; EC 3.4.22.-]
- CASP8 (104492696): caspase-8 [K04398; EC 3.4.22.61]
- 104500748: caspase-8-like [K04398; EC 3.4.22.61]
- IKBKB (104487936): inhibitor of nuclear factor kappa-B kinase subunit beta [K07209; EC 2.7.11.10]
- NFKBIA (104495174): NF-kappa-B inhibitor alpha [K04734]
- NFKB1 (104491277): nuclear factor NF-kappa-B p105 subunit [K02580]
- IL6 (104488697): interleukin-6 [K05405]
- MAPK13 (104489576): mitogen-activated protein kinase 13 [K04441; EC 2.7.11.24]
- MAPK12 (104491252): mitogen-activated protein kinase 12 [K04441; EC 2.7.11.24]
- 104492731: mitogen-activated protein kinase 11-like [K04441; EC 2.7.11.24]
- 104500087: mitogen-activated protein kinase 14 [K04441; EC 2.7.11.24]
- MAPK9 (104490313): mitogen-activated protein kinase 9 isoform X1 [K04440; EC 2.7.11.24]
- MAPK8 (104494032): mitogen-activated protein kinase 8 isoform X1 [K04440; EC 2.7.11.24]
- 104495861: mitogen-activated protein kinase 10 isoform X1 [K04440; EC 2.7.11.24]
- JUN (104496282): transcription factor AP-1 isoform X1 [K04448]
- CBLB (104495439): E3 ubiquitin-protein ligase CBL-B [K22517; EC 2.3.2.27]
- ARHGEF12 (104501269): rho guanine nucleotide exchange factor 12 [K07532]
- RHOA (104494849): transforming protein RhoA [K04513]
- PAK1 (104491305): serine/threonine-protein kinase PAK 1 [K04409; EC 2.7.11.1]
- KSR1 (104496341): kinase suppressor of Ras 1 [K14958]
- PLK3 (104496182): serine/threonine-protein kinase PLK3 [K08862; EC 2.7.11.21]
- SRC (104497474): proto-oncogene tyrosine-protein kinase Src [K05704; EC 2.7.10.2]
- IKBKE (104493706): inhibitor of nuclear factor kappa-B kinase subunit epsilon [K07211; EC 2.7.11.10]
- STAT1 (104491544): signal transducer and activator of transcription 1-alpha/beta [K11220]
- IL17D (104497934): interleukin-17D [K05492]
- 104489111: ubiquitin carboxyl-terminal hydrolase CYLD-like [K08601; EC 3.4.19.12]
- CYLD (104499942): ubiquitin carboxyl-terminal hydrolase CYLD [K08601; EC 3.4.19.12]
- 104498654: C-C motif chemokine 5-like [K21083]
- MAPKAPK2 (104501961): MAP kinase-activated protein kinase 2 [K04443; EC 2.7.11.1]
- 104498203: C-type lectin domain family 4 member E-like [K10059]
- PIK3CA (104493463): phosphatidylinositol 4,5-bisphosphate 3-kinase catalytic subunit alpha isoform [K00922; EC 2.7.1.153]
- PIK3CB (104495091): phosphatidylinositol 4,5-bisphosphate 3-kinase catalytic subunit beta isoform [K00922; EC 2.7.1.153]
- PIK3CD (104495564): phosphatidylinositol 4,5-bisphosphate 3-kinase catalytic subunit delta isoform [K00922; EC 2.7.1.153]
- PIK3R1 (104495015): phosphatidylinositol 3-kinase regulatory subunit alpha isoform X1 [K02649]
- 104499813: LOW QUALITY PROTEIN: phosphatidylinositol 3-kinase regulatory subunit beta-like [K02649]
- PIK3R3 (104502170): phosphatidylinositol 3-kinase regulatory subunit gamma [K02649]
- 104495793: RAC-gamma serine/threonine-protein kinase [K04456; EC 2.7.11.1]
- AKT1 (104495857): RAC-alpha serine/threonine-protein kinase isoform X1 [K04456; EC 2.7.11.1]
- MDM2 (104493672): E3 ubiquitin-protein ligase Mdm2 isoform X1 [K06643; EC 2.3.2.27]
- IRF1 (104488201): interferon regulatory factor 1 [K09444]
